jasmonoyl-L-isoleucine inactivation

Organism: Amborella trichopoda
Source: AmborellaCyc enzyme list, placed on PMN pathways by enzyme name (computationally predicted pathway/genome database)

Identifier: PWY-7859
Pathway class: Metabolite Inactivation
Linked pathways: (+)-7-epi-jasmonoyl-L-isoleucine -> jasmonoyl-amino acid conjugates biosynthesis I
Expected taxonomic range: Viridiplantae
Expected taxonomic range: Viridiplantae
References: PMID 27459369, 17995915, 21576464, 25210037, 24467969, 12637544

Summary (from the reference record of this pathway):
Jasmonates, including the conjugate jasmonoyl-L-isoleucine (JA-ILe), are an important class of compounds, related to jasmonic acid, found in many, if not all, plant species. These compounds may participate in a number of biological processes including resistance to herbivores and some pathogens, senescence, reproductive development, and protection against ozone [PMID 16807821, 17513307, 19025383]. The hormonal action of jasmonate is controlled by the precise balance between its biosynthesis and inactivation. One of the main inactivation pathways is the oxidation of jasmonoyl-L-isoleucine at the C-12 position. Three successive oxidation steps, catalyzed by cytochromes P450 CYP94B3 and CYP94C1, can convert the compound to (+)-7-epi-12-hydroxyjasmonoyl-L-isoleucine (12-OHJA), (+)-7-epi-12-oxojasmonoyl-L-isoleucine and (+)-7-epi-12-hydroxy-12-oxojasmonoyl-L-isoleucine [PMID 22215670, 26164240]. The biological role of 12-OHJA is ambiguous. It has been shown to induce tuber formation in potatoes. It appears not to effect root growth and germination in tomato [PMID 17995915], although it does prompt distinct sets of transcriptional changes in that plant [PMID 17995915]. 12OH-JA-Ile is less effective than JA-Ile in promoting COI1-JAZ interaction, although it still maintains some activity as a receptor ligand [PMID 21576464]. 12COOH-JA-Ile, on the other hand, is completely inactive in promoting COI1-JAZ interaction [PMID 25210037]. A branching point exists at the level of (+)-7-epi-12-hydroxyjasmonoyl-L-isoleucine due to the action of hydrolases encoded by the ILL4 and ILL6 genes, which liberate the isoleucyl group, generating cis-tuberonic acid, which so far appears to be inactive. cis-tuberonic acid is known to be sulfated into a 12-hydroxyjasmonate sulfate (12-OHJA) [PMID 17995915] and glucosylated into cis-tuberonic acid glucoside [PMID 24467969]. No biological activity has been attributed to the sulfated 12-OHJA derivative. Unlike methyl JA, a 12-hydroxyjasmonate sulfate does not inhibit germination or root elongation in tomato seedlings [PMID 17995915]. Its fate is also not clear, but it is not likely to be a hydrolyzable storage form of hydroxyjasmonate because the Arabidopsis genome is not predicted to encode sulfatases [PMID 12637544].

Reactions in order:
1. (+)-7-epi-jasmonoyl-L-isoleucine + NADPH + dioxygen + H+ => (+)-7-epi-12-hydroxyjasmonoyl-L-isoleucine + NADP+ + H2O (EC 1.14.13; RXN-12421)
   enzyme: jasmonoyl-L-amino acid 12-hydroxylase, encoded by V1.0_SCAFFOLD00013.150, V1.0_SCAFFOLD00101.90, V1.0_SCAFFOLD00090.37, V1.0_SCAFFOLD00002.482, V1.0_SCAFFOLD00002.483
2. (+)-7-epi-12-hydroxyjasmonoyl-L-isoleucine + a reduced [NADPH-hemoprotein reductase] + dioxygen => (+)-7-epi-12-oxojasmonoyl-L-isoleucine + an oxidized [NADPH-hemoprotein reductase] + 2 H2O (RXN-18479)
   no enzyme is linked to this step in the database
3. (+)-7-epi-12-oxojasmonoyl-L-isoleucine + a reduced [NADPH-hemoprotein reductase] + dioxygen => (+)-7-epi-12-hydroxy-12-oxojasmonoyl-L-isoleucine + H2O + an oxidized [NADPH-hemoprotein reductase] + H+ (RXN-18480)
   no enzyme is linked to this step in the database
4. (+)-7-epi-12-hydroxyjasmonoyl-L-isoleucine + H2O => cis-tuberonic acid + L-isoleucine (EC 3.5.1.127; RXN-18481)
   enzyme: jasmonoyl-L-isoleucine hydrolase, encoded by V1.0_SCAFFOLD00036.102, V1.0_SCAFFOLD00030.222, V1.0_SCAFFOLD00018.34, V1.0_SCAFFOLD00018.22, V1.0_SCAFFOLD00018.33, V1.0_SCAFFOLD00002.38
   follows step 1
5. UDP-α-D-glucose + cis-tuberonic acid => cis-tuberonic acid glucoside + UDP + H+ (EC 2.4.1.-; RXN-18482)
   no enzyme is linked to this step in the database
6. tuberonic acid + 3'-phosphoadenylyl-sulfate => adenosine 3',5'-bisphosphate + a 12-hydroxyjasmonate sulfate + H+ (EC 2.8.2; RXN-10451)
   enzyme: 12-hydroxyjasmonate sulfotransferase, encoded by V1.0_SCAFFOLD00183.12
   follows step 4

Genes (12): V1.0_SCAFFOLD00013.150, V1.0_SCAFFOLD00101.90, V1.0_SCAFFOLD00090.37, V1.0_SCAFFOLD00002.482, V1.0_SCAFFOLD00002.483, V1.0_SCAFFOLD00036.102, V1.0_SCAFFOLD00030.222, V1.0_SCAFFOLD00018.34, V1.0_SCAFFOLD00018.22, V1.0_SCAFFOLD00018.33, V1.0_SCAFFOLD00002.38, V1.0_SCAFFOLD00183.12
